# Bacterial secretion system - Corynebacterium incognitum
KEGG pathway cik03070
Organism: Corynebacterium incognitum (Prokaryotes > Bacteria > Actinomycetota > Corynebacterium)
Projected from a reference pathway through KEGG orthologs, so not all of it need apply to this organism.
Only part of this genome's gene assignments is listed here.
Class: Environmental Information Processing > Membrane transport

Gram-negative bacteria secrete a wide range of proteins whose functions include biogenesis of organelles, such as pilli and flagella, nutrient acquisition, virulence, and efflux of drugs and other toxins. Six distinct secretion systems have been shown to mediate protein export through the inner and outer membranes of Gram-negative bacteria. These pathways are highly conserved throughout the Gram-negative bacterial species. In Gram-positive bacteria, secreted proteins are commonly translocated across the single membrane by the Sec pathway or the two-arginine (Tat) pathway.

Genes:
  secA2 (H0194_00155): preprotein translocase subunit SecA [K03070; EC 7.4.2.8]
  secA (H0194_08330): preprotein translocase subunit SecA [K03070; EC 7.4.2.8]
  secE (H0194_07265): preprotein translocase subunit SecE [K03073]
  secF (H0194_00885): preprotein translocase subunit SecF [K03074]
  secG (H0194_00575): preprotein translocase subunit SecG [K03075]
  secY (H0194_07580): preprotein translocase subunit SecY [K03076]
  ffh (H0194_01725): signal recognition particle subunit SRP54 [K03106; EC 3.6.5.4]
  ftsY (H0194_01760): fused signal recognition particle receptor [K03110]
  tatA (H0194_00290): sec-independent protein translocase protein TatA [K03116]
  tatC (H0194_00285): sec-independent protein translocase protein TatC [K03118]
  yajC (H0194_00895): preprotein translocase subunit YajC [K03210]
  yidC (H0194_05120): YidC/Oxa1 family membrane protein insertase [K03217]
  yidC (H0194_05710): YidC/Oxa1 family membrane protein insertase [K03217]
